KDO(2)-lipid A biosynthesis in Komagataeibacter swingsii

Class: Glycolipid biosynthesis. Proteins placed by automatic annotation (unreviewed entries).

Other members. Genes: acpP (CFR76_09535, A0A2V4RPK2)
